A KEGG organism pathway
Organism: Pandoraea faecigallinarum (Prokaryotes > Bacteria > Betaproteobacteria > Pandoraea)
Genes are placed on KEGG's reference pathway by orthology. The organism may not use every step.

Reactions:
L-Aspartate => 4-Phospho-L-aspartate. ATP + L-Aspartate <=> ADP + 4-Phospho-L-aspartate (R00480, EC 2.7.2.4). Catalysed by aspartate kinase: AB870_20195.
Sulfate => Adenylyl sulfate. ATP + Sulfate <=> Diphosphate + Adenylyl sulfate (R00529, EC 2.7.7.4). Catalysed by sulfate adenylyltransferase subunit 1: AB870_17220; sulfate adenylyltransferase subunit 2: AB870_17215.
Pyruvate + L-Aspartate 4-semialdehyde => (2S,4S)-4-Hydroxy-2,3,4,5-tetrahydrodipicolinate. L-Aspartate 4-semialdehyde + Pyruvate <=> (2S,4S)-4-Hydroxy-2,3,4,5-tetrahydrodipicolinate + H2O (R10147, EC 4.3.3.7). Catalysed by 4-hydroxy-tetrahydrodipicolinate synthase: AB870_00265, AB870_16890, AB870_17705, AB870_19695, AB870_23050.
(2S,4S)-4-Hydroxy-2,3,4,5-tetrahydrodipicolinate => 2,3,4,5-Tetrahydrodipicolinate. 2,3,4,5-Tetrahydrodipicolinate + NAD+ + H2O <=> (2S,4S)-4-Hydroxy-2,3,4,5-tetrahydrodipicolinate + NADH + H+ (R04198, EC 1.17.1.8). Catalysed by 4-hydroxy-tetrahydrodipicolinate reductase: AB870_08165.
(2S,4S)-4-Hydroxy-2,3,4,5-tetrahydrodipicolinate => 2,3,4,5-Tetrahydrodipicolinate. 2,3,4,5-Tetrahydrodipicolinate + NADP+ + H2O <=> (2S,4S)-4-Hydroxy-2,3,4,5-tetrahydrodipicolinate + NADPH + H+ (R04199, EC 1.17.1.8). Catalysed by 4-hydroxy-tetrahydrodipicolinate reductase: AB870_08165.

Other genes on the map:
AB870_20020: aspartate-semialdehyde dehydrogenase [K00133; EC 1.2.1.11]

Compounds on the reference map, across all species:
S-Adenosyl-L-methionine; Pyruvate; L-Aspartate; Sulfate; L-Arginine; L-Serine; L-Tyrosine; L-Threonine; Adenylyl sulfate; L-Aspartate 4-semialdehyde; Isonocardicin A; 3-(4-Hydroxyphenyl)pyruvate; Nocardicin E; Nocardicin A; 4-Phospho-L-aspartate; (S)-4-Hydroxymandelate; 4-Hydroxyphenylglyoxylate; 2,3,4,5-Tetrahydrodipicolinate; N-Acetyl-L-2-amino-6-oxopimelate; L-4-Hydroxyphenylglycine; SQ 26180; Nocardicin C; Isonocardicin C; Nocardicin G; (2S,4S)-4-Hydroxy-2,3,4,5-tetrahydrodipicolinate; C20911; C20912; C20913; C20914; C20915; C20916; Tabtoxin; Tabtoxinine-beta-lactam; Isotabtoxin; Tabtoxinine-delta-lactam; N1-Acetyl-tabtoxinine-beta-lactam; Sulfazecin; MM 42842; 3alpha-Hydroxy-3-aminoacylmonobactamic acid

The pathway described above: Monobactam biosynthesis - Pandoraea faecigallinarum
KEGG pathway pfg00261
Class: Metabolism > Biosynthesis of other secondary metabolites

Monobactams are beta-lactam antibiotics containing a monocyclic beta-lactam nucleus, which is structurally different from penicillin and cephalosporin core structures with another fused ring. This diagram shows biosynthesis of nocardicin A, a naturally occurring monobactam, via the pentapeptide formed by condensation of L-4-hydroxyphenylglycine (L-pHPG), L-arginine and L-serine. Other naturally occurring monobactams are also shown but the biosynthetic pathway is not yet fully characterized. Sulfazecin and other 3-aminomonobactamic acid derivatives are derived from serine or threonine, and tabtoxinine-beta-lactam is a phytotoxin. Aztreonam, a synthetic monobactam originally isolated as SQ 26,180 from Chromobacterium violaceum, is the first clinically used monobactam.

Related pathways:
Alanine, aspartate and glutamate metabolism; Glycine, serine and threonine metabolism; Lysine biosynthesis; Phenylalanine, tyrosine and tryptophan biosynthesis
